Organism: Candidatus Kaiserbacteria bacterium, genome GCA_017134395.1 (Other_Bacteria); 1 of 15 orthologous groups of one pathway present.

- FabG, 3-oxoacyl-[acyl-carrier-protein] reductase (COG1028; EC 1.1.1.100): JXR01_03650 (QSH39364.1, 220 aa)
  a (3R)-hydroxyacyl-[ACP] + NADP(+) = a 3-oxoacyl-[ACP] + NADPH + H(+)
Not found in this genome: AccA (COG0825), AccB (COG0511), AccC (COG0439), AccD (COG0777), FabD (COG0331), FabH (COG0332), FabA (COG0764), FabI (COG0623), FabB (COG0304), PaaJ (COG0183), FadB (COG1250), CaiD (COG1024), CaiA (COG1960), AcpP (COG0236)

Pathway or system: Fatty acids biosynthesis.
